# Protein translocation > nucleus > nucleocytoplasmic transport > nuclear pore complex (NPC) > outer ring > scaffold nucleoporin (SEH1)

Organism: Ceratophyllum demersum
Source: MapMan bin assignment (PLAZA 5.0)

Genes assigned to this bin (1):
- CDE02G0379

Identifier: 23.5.1.1.1.7
Parent bin: Protein translocation > nucleus > nucleocytoplasmic transport > nuclear pore complex (NPC) > outer ring
